Organism: Panicum hallii
Source: MapMan bin assignment (PLAZA 5.0)

Genes assigned to this bin (1):
- Pahal.9G419400

MapMan bin: Phytohormone action > jasmonic acid > biosynthesis > allene oxidase cyclase (AOC)
Identifier: 11.7.1.4
Parent bin: Phytohormone action > jasmonic acid > biosynthesis
